MapMan bin: Lipid metabolism > fatty acid biosynthesis > fatty acid desaturation > trans-delta-3-hexadecenoic acid phosphatidylglycerol desaturase (FAD4)
Species: Petunia axillaris
Database: MapMan bin assignment (PLAZA 5.0)
Identifier: 5.1.7.4
Parent bin: Lipid metabolism > fatty acid biosynthesis > fatty acid desaturation

Genes assigned to this bin (1):
- Peaxi162Scf00450g00075
